# Biosynthesis of various antibiotics - Alkalibacterium sp. f15
KEGG pathway alkf00998
Organism: Alkalibacterium sp. f15 (Prokaryotes > Bacteria > Bacilli > Alkalibacterium)
Genes are placed on KEGG's reference pathway by orthology. The organism may not use every step.
Only part of this genome's gene assignments is listed here.
Class: Metabolism > Biosynthesis of other secondary metabolites

Reactions:
- Anthraniloyl-CoA => 2-Methylquinolin-4-ol. Anthraniloyl-CoA + 2 Malonyl-CoA <=> 2-Methylquinolin-4-ol + 3 CO2 + 3 CoA (R12049, EC 2.3.1.-). Catalysed by acyl carrier protein: ACO1PF_00935.
